Nucleotide Salvage Pathway in Flavobacterium degerlachei DSM 15718
Subsystem of EMBL GEMs Flavobacterium degerlachei DSM 15718, a genome-scale metabolic model of Flavobacterium degerlachei DSM 15718. It holds 93 reactions and 42 genes.
The model file names no subsystems; reactions are grouped by the subsystem or pathway that their identifiers have in BiGG, VMH, KEGG or MetaCyc, so a group may be only a fragment of its pathway.

1. Adenylate kinase (ADK1), EC 2.7.4.3
   AMP + ATP <=> 2 ADP  (cytosol)
   Genes: WP_091430387.1

2. Adentylate kinase (GTP) (ADK3), EC 2.7.4.4
   AMP + GTP <=> ADP + GDP  (cytosol)
   Genes: WP_091428984.1 or WP_091430387.1

3. Adenylate cyclase (ADNCYC), EC 4.6.1.1
   ATP => CAMP + Diphosphate  (cytosol)
   Genes: WP_091429277.1 or WP_091429964.1

4. 3',5'-cyclic-nucleotide phosphodiesterase (PDE1), EC 3.1.4.53
   CAMP + H2O => AMP + H+  (cytosol)
   Genes: WP_091428927.1 or WP_091429717.1

5. Ap4A synthetase (AP4AS), EC 2.7.7
   2 ATP + H+ => P1,P4-Bis(5'-adenosyl) tetraphosphate + Diphosphate  (cytosol)
   Genes: WP_091430899.1

6. Ap4A hydrolase (AP4AH), EC 3.6.1.41
   P1,P4-Bis(5'-adenosyl) tetraphosphate + H2O => 2 ADP + 2 H+  (cytosol)

7. ATP amine hydrolysis (spontaneous) (ATPHs), EC 3.5.4.18
   ATP + H+ + H2O => ITP + Ammonium  (cytosol)
   Genes: none (spontaneous)

8. Adentylate kinase (ITP) (ADK4)
   AMP + ITP <=> ADP + IDP  (cytosol)
   Genes: WP_091430387.1

9. Nucleoside-triphosphatase (ITP) (NTP10), EC 3.6.1.5
   H2O + ITP => H+ + IDP + Phosphate  (cytosol)
   Genes: WP_091431316.1

10. Nucleoside triphosphate pyrophosphorylase (itp) (NTPP9), EC 3.6.1.8
   H2O + ITP => H+ + IMP + Diphosphate  (cytosol)
   Genes: WP_091429659.1 or WP_091432403.1

11. 5'-nucleotidase (IMP) (NTD11), EC 3.1.3.5
   H2O + IMP => Inosine + Phosphate  (cytosol)
   Genes: WP_091431440.1 or WP_091432126.1

12. Insosine kinase (INSK), EC 2.7.1.73
   ATP + Inosine => ADP + H+ + IMP  (cytosol)

13. Purine-nucleoside phosphorylase (Inosine) (PUNP5), EC 2.4.2.15
   Inosine + Phosphate <=> Hypoxanthine + Alpha-D-Ribose 1-phosphate  (cytosol)
   Genes: WP_091430813.1

14. Hypoxanthine phosphoribosyltransferase (Hypoxanthine) (HXPRT), EC 2.4.2.8
   Hypoxanthine + 5-Phospho-alpha-D-ribose 1-diphosphate => IMP + Diphosphate  (cytosol)
   Genes: WP_091430385.1

15. Purine-nucleoside phosphorylase (Deoxyinosine) (PUNP6), EC 2.4.2.4
   Deoxyinosine + Phosphate <=> 2-Deoxy-D-ribose 1-phosphate + Hypoxanthine  (cytosol)
   Genes: WP_091430813.1

16. Deoxyuridine phosphorylase (DURIPP), EC 2.4.2.4
   Deoxyuridine + Phosphate <=> 2-Deoxy-D-ribose 1-phosphate + Uracil  (cytosol)
   Genes: WP_091429470.1 or WP_091430813.1

17. Purine-nucleoside phosphorylase (Deoxyadenosine) (PUNP2), EC 2.4.2.1
   Deoxyadenosine + Phosphate <=> 2-Deoxy-D-ribose 1-phosphate + Adenine  (cytosol)
   Genes: WP_091430813.1

18. Purine-nucleoside phosphorylase (Deoxyguanosine) (PUNP4), EC 2.4.2.4
   Deoxyguanosine + Phosphate <=> 2-Deoxy-D-ribose 1-phosphate + Guanine  (cytosol)
   Genes: WP_091430813.1

19. Thymidine phosphorylase (TMDPP), EC 2.4.2.4
   Phosphate + Thymidine <=> 2-Deoxy-D-ribose 1-phosphate + Thymine  (cytosol)
   Genes: WP_091429470.1

20. Guanine phosphoribosyltransferase (GUAPRT), EC 2.4.2.8
   Guanine + 5-Phospho-alpha-D-ribose 1-diphosphate => GMP + Diphosphate  (cytosol)
   Genes: WP_091430385.1 or WP_091433094.1

21. Guanylate kinase (GMP:ATP) (GK1), EC 2.7.4.8
   ATP + GMP <=> ADP + GDP  (cytosol)
   Genes: WP_091428984.1

22. 5'-nucleotidase (GMP) (NTD9), EC 3.1.3.5
   GMP + H2O => Guanosine + Phosphate  (cytosol)
   Genes: WP_091431440.1 or WP_091432126.1 or WP_091432128.1

23. Purine-nucleoside phosphorylase (Guanosine) (PUNP3), EC 2.4.2.15
   Guanosine + Phosphate <=> Guanine + Alpha-D-Ribose 1-phosphate  (cytosol)
   Genes: WP_091430813.1

24. Purine-nucleoside phosphorylase (Adenosine) (PUNP1), EC 2.4.2.1
   Adenosine + Phosphate <=> Adenine + Alpha-D-Ribose 1-phosphate  (cytosol)
   Genes: WP_091430813.1

25. Adenine phosphoribosyltransferase (ADPT), EC 2.4.2.8
   Adenine + 5-Phospho-alpha-D-ribose 1-diphosphate => AMP + Diphosphate  (cytosol)
   Genes: WP_091433094.1

26. Purine-nucleoside phosphorylase (Xanthosine) (PUNP7), EC 2.4.2.1
   Phosphate + Xanthosine <=> Alpha-D-Ribose 1-phosphate + Xanthine  (cytosol)
   Genes: WP_091430813.1

27. Uracil phosphoribosyltransferase (UPPRT), EC 2.4.2.9
   5-Phospho-alpha-D-ribose 1-diphosphate + Uracil => Diphosphate + UMP  (cytosol)
   Genes: WP_091428756.1 or WP_091434880.1 or WP_091435185.1

28. 5'-nucleotidase (UMP) (NTD2), EC 3.1.3.5
   H2O + UMP => Phosphate + Uridine  (cytosol)
   Genes: WP_091430402.1 or WP_091431440.1 or WP_091432126.1 or WP_091432128.1

29. Uridine kinase  ATPUridine (URIK1), EC 2.7.1.48
   ATP + Uridine => ADP + H+ + UMP  (cytosol)
   Genes: WP_091431015.1

30. UMP kinase (UMPK), EC 2.7.4.4
   ATP + UMP <=> ADP + UDP  (cytosol)
   Genes: WP_091433945.1 or WP_091434943.1

31. Uridine kinase (GTP:Uridine) (URIK2), EC 2.7.1.48
   GTP + Uridine => GDP + H+ + UMP  (cytosol)
   Genes: WP_091431015.1

32. Cytosine deaminase (CSND), EC 3.5.4.1
   Cytosine + H+ + H2O => Ammonium + Uracil  (cytosol)
   Genes: WP_091435022.1

33. Cytidylate kinase (CMP) (CYTK1), EC 2.7.4.25
   ATP + CMP <=> ADP + CDP  (cytosol)
   Genes: WP_091433945.1 or WP_091434943.1

34. Nucleoside-diphosphate kinase (ATP:CDP) (NDPK3), EC 2.7.4.6
   ATP + CDP <=> ADP + CTP  (cytosol)
   Genes: WP_007138111.1

35. Nucleoside-triphosphatase (CTP) (NTP5), EC 3.6.1.5
   CTP + H2O => CDP + H+ + Phosphate  (cytosol)
   Genes: WP_091429659.1 or WP_091431316.1

36. Pyruvate kinase(4) (PYK4), EC 2.7.1.40
   CDP + H+ + Phosphoenolpyruvate => CTP + Pyruvate  (cytosol)
   Genes: WP_091429054.1

37. Nucleoside triphosphate pyrophosphorylase (ctp) (NTPP4), EC 3.6.1.8
   CTP + H2O => CMP + H+ + Diphosphate  (cytosol)
   Genes: WP_091432403.1

38. Ribonucleoside triphosphate reductase  CTP (RNTR3), EC 1.17.4.2
   CTP + Reduced thioredoxin => DCTP + H2O + Oxidized thioredoxin  (cytosol)
   Genes: WP_091428405.1

39. Nucleoside-diphosphate kinase (ATP:dCDP) (NDPK7), EC 2.7.4.6
   ATP + DCDP <=> ADP + DCTP  (cytosol)
   Genes: WP_007138111.1

40. Nucleoside triphosphate pyrophosphorylase (dctp) (NTPP3), EC 3.6.1.65
   DCTP + H2O => DCMP + H+ + Diphosphate  (cytosol)
   Genes: WP_091432403.1

41. Cytidylate kinase (dCMP) (CYTK2), EC 2.7.4.25
   ATP + DCMP <=> ADP + DCDP  (cytosol)
   Genes: WP_091433945.1 or WP_091434943.1

42. 5'-nucleotidase (dCMP) (NTD3), EC 3.1.3.89
   DCMP + H2O => Deoxycytidine + Phosphate  (cytosol)
   Genes: WP_091431440.1 or WP_091432128.1

43. Deoxycytidine deaminase (DCYTD), EC 3.5.4.5
   Deoxycytidine + H+ + H2O => Deoxyuridine + Ammonium  (cytosol)
   Genes: WP_091435113.1

44. Deoxyuridine kinase (ATP:Deoxyuridine) (DURIK1), EC 2.7.1.21
   ATP + Deoxyuridine => ADP + DUMP + H+  (cytosol)
   Genes: WP_091433925.1

45. 5'-nucleotidase (dUMP) (NTD1), EC 3.1.3.89
   DUMP + H2O => Deoxyuridine + Phosphate  (cytosol)
   Genes: WP_091430402.1 or WP_091431440.1 or WP_091432128.1

46. Thymidylate synthase (TMDS), EC 2.1.1.45
   DUMP + 5,10-Methylenetetrahydrofolate => 7,8-Dihydrofolate + DTMP  (cytosol)
   Genes: WP_091431397.1

47. DTMP kinase (DTMPK), EC 2.7.4.9
   ATP + DTMP <=> ADP + DTDP  (cytosol)

48. Nucleoside-diphosphate kinase (ATP:dTDP) (NDPK4), EC 2.7.4.6
   ATP + DTDP <=> ADP + DTTP  (cytosol)
   Genes: WP_007138111.1

49. Nucleoside triphosphate pyrophosphorylase (dttp) (NTPP7), EC 3.6.1.19
   DTTP + H2O => DTMP + H+ + Diphosphate  (cytosol)
   Genes: WP_091432403.1

50. 5'-nucleotidase (dTMP) (NTD5), EC 3.1.3.89
   DTMP + H2O => Phosphate + Thymidine  (cytosol)
   Genes: WP_091430402.1 or WP_091431440.1 or WP_091432128.1

51. Thymidine kinase (ATP:thymidine) (TMDK1), EC 2.7.1.21
   ATP + Thymidine => ADP + DTMP + H+  (cytosol)
   Genes: WP_091433925.1

52. Uridylate kinase (dUMP) (URIDK2r), EC 2.7.4.9
   ATP + DUMP <=> ADP + DUDP  (cytosol)
   Genes: WP_091434943.1

53. Nucleoside-diphosphate kinase (ATP:dUDP) (NDPK6), EC 2.7.4.6
   ATP + DUDP <=> ADP + DUTP  (cytosol)
   Genes: WP_007138111.1

54. DUTP diphosphatase (DUTPDP), EC 3.6.1.23
   DUTP + H2O => DUMP + H+ + Diphosphate  (cytosol)
   Genes: WP_091428795.1

55. Ribonucleoside-diphosphate reductase (CDP) (RNDR3), EC 1.17.4.1
   CDP + Reduced thioredoxin => DCDP + H2O + Oxidized thioredoxin  (cytosol)
   Genes: WP_007137141.1 or (WP_091435006.1 and WP_091435007.1) or (WP_091428405.1 and WP_091435006.1 and WP_091435007.1) or (WP_091432167.1 and WP_091435006.1 and WP_091435007.1)

56. GTP amine hydrolysis (spontaneous) (GTPHs)
   GTP + H+ + H2O => Ammonium + XTP  (cytosol)
   Genes: none (spontaneous)

57. Nucleoside triphosphate pyrophosphorylase (xtp) (NTPP11), EC 3.6.1.66
   H2O + XTP => H+ + Diphosphate + Xanthosine 5'-phosphate  (cytosol)
   Genes: WP_091429659.1

58. 5'-nucleotidase (XMP) (NTD10), EC 3.1.3.5
   H2O + Xanthosine 5'-phosphate => Phosphate + Xanthosine  (cytosol)
   Genes: WP_091431440.1 or WP_091432126.1 or WP_091432128.1

59. Nucleoside-diphosphate kinase (ATP:GDP) (NDPK1), EC 2.7.4.6
   ATP + GDP <=> ADP + GTP  (cytosol)
   Genes: WP_007138111.1

60. Nucleoside-diphosphate kinase (ATP:UDP) (NDPK2), EC 2.7.4.6
   ATP + UDP <=> ADP + UTP  (cytosol)
   Genes: WP_007138111.1

61. Nucleoside triphosphate pyrophosphorylase (utp) (NTPP8), EC 3.6.1.8
   H2O + UTP => H+ + Diphosphate + UMP  (cytosol)
   Genes: WP_091432403.1

62. Ribonucleoside triphosphate reductase  UTP (RNTR4), EC 1.17.4.2
   Reduced thioredoxin + UTP => DUTP + H2O + Oxidized thioredoxin  (cytosol)
   Genes: WP_091428405.1

63. Nicotinate-nucleotide adenylyltransferase (NNATr), EC 2.7.7.18
   ATP + H+ + Nicotinate D-ribonucleotide <=> Deamino-NAD+ + Diphosphate  (cytosol)
   Genes: WP_091428982.1

64. 5'-nucleotidase (CMP) (NTD4), EC 3.1.3.91
   CMP + H2O => Cytidine + Phosphate  (cytosol)
   Genes: WP_091431440.1 or WP_091432126.1 or WP_091432128.1

65. Cytidine deaminase (CYTD), EC 3.5.4.5
   Cytidine + H+ + H2O => Ammonium + Uridine  (cytosol)
   Genes: WP_091435113.1

66. ATP:cytidine 5'-phosphotransferase (CYTDK1), EC 2.7.1.48
   ATP + Cytidine => ADP + CMP + H+  (cytosol)
   Genes: WP_091431015.1

67. Cytidine kinase (GTP) (CYTDK2), EC 2.7.1.48
   Cytidine + GTP => CMP + GDP + H+  (cytosol)
   Genes: WP_091431015.1

68. 5'-nucleotidase (AMP) (NTD7), EC 3.1.3.5
   AMP + H2O => Adenosine + Phosphate  (cytosol)
   Genes: WP_091431440.1 or WP_091432126.1 or WP_091432128.1

69. Adenosine deaminase (ADA), EC 3.5.4.4
   Adenosine + H+ + H2O => Inosine + Ammonium  (cytosol)
   Genes: WP_091432155.1

70. Adenosine kinase (ADNK1), EC 2.7.1.74
   Adenosine + ATP => ADP + AMP + H+  (cytosol)
   Genes: WP_091429069.1 or WP_091430387.1 or WP_091431377.1

71. Nucleoside-triphosphatase (GTP) (NTP3), EC 3.6.5.6
   GTP + H2O => GDP + H+ + Phosphate  (cytosol)
   Genes: WP_091429659.1 or WP_091431316.1

72. Nucleoside triphosphate pyrophosphorylase (gtp) (NTPP2), EC 3.6.1.8
   GTP + H2O => GMP + H+ + Diphosphate  (cytosol)
   Genes: WP_091432403.1

73. Nucleoside triphosphate pyrophosphorylase (atp) (NTPP6), EC 3.6.1.8
   ATP + H2O => AMP + H+ + Diphosphate  (cytosol)
   Genes: WP_091432403.1

74. Pyruvate kinase(2) (PYK2), EC 2.7.1.40
   H+ + Phosphoenolpyruvate + UDP => Pyruvate + UTP  (cytosol)
   Genes: WP_091429054.1

75. Pyruvate kinase(3) (PYK3), EC 2.7.1.40
   GDP + H+ + Phosphoenolpyruvate => GTP + Pyruvate  (cytosol)
   Genes: WP_091429054.1

76. Ribonucleoside-diphosphate reductase (ADP) (RNDR1), EC 1.17.4.1
   ADP + Reduced thioredoxin => DADP + H2O + Oxidized thioredoxin  (cytosol)
   Genes: WP_007137141.1 or (WP_091435006.1 and WP_091435007.1) or (WP_091428405.1 and WP_091435006.1 and WP_091435007.1) or (WP_091432167.1 and WP_091435006.1 and WP_091435007.1)

77. Deoxyadenylate kinase (DADK), EC 2.7.4.3
   ATP + DAMP <=> ADP + DADP  (cytosol)
   Genes: WP_091430387.1 or WP_091432436.1

78. Nucleoside-diphosphate kinase (ATP:dADP) (NDPK8), EC 2.7.4.6
   ATP + DADP <=> ADP + DATP  (cytosol)
   Genes: WP_007138111.1

79. DATP amine hydrolysis (spontaneous) (DATPHs)
   DATP + H+ + H2O => DITP + Ammonium  (cytosol)
   Genes: none (spontaneous)

80. Nucleoside triphosphate pyrophosphorylase (ditp) (NTPP10), EC 3.6.1.66
   DITP + H2O => DIMP + H+ + Diphosphate  (cytosol)
   Genes: WP_091429659.1 or WP_091432403.1

81. 5'-nucleotidase (dIMP) (NTD12)
   DIMP + H2O => Deoxyinosine + Phosphate  (cytosol)
   Genes: WP_091431440.1

82. Nucleoside triphosphate pyrophosphorylase (datp) (NTPP5), EC 3.6.1.19
   DATP + H2O => DAMP + H+ + Diphosphate  (cytosol)
   Genes: WP_091432403.1

83. 5'-nucleotidase (dAMP) (NTD6), EC 3.1.3.89
   DAMP + H2O => Deoxyadenosine + Phosphate  (cytosol)
   Genes: WP_091431440.1 or WP_091432128.1

84. Deoxyadenosine deaminase (DADA), EC 3.5.4.4
   Deoxyadenosine + H+ + H2O => Deoxyinosine + Ammonium  (cytosol)
   Genes: WP_091432155.1

85. Ribonucleoside-diphosphate reductase (GDP) (RNDR2), EC 1.17.4.1
   GDP + Reduced thioredoxin => DGDP + H2O + Oxidized thioredoxin  (cytosol)
   Genes: WP_007137141.1 or (WP_091435006.1 and WP_091435007.1) or (WP_091428405.1 and WP_091435006.1 and WP_091435007.1) or (WP_091432167.1 and WP_091435006.1 and WP_091435007.1)

86. Deoxyguanylate kinase (dGMP:ATP) (DGK1), EC 2.7.4.8
   ATP + DGMP <=> ADP + DGDP  (cytosol)
   Genes: WP_091428984.1

87. Nucleoside-diphosphate kinase (ATP:dGDP) (NDPK5), EC 2.7.4.6
   ATP + DGDP <=> ADP + DGTP  (cytosol)
   Genes: WP_007138111.1

88. Nucleoside triphosphate pyrophosphorylase (dgtp) (NTPP1), EC 3.6.1.19
   DGTP + H2O => DGMP + H+ + Diphosphate  (cytosol)
   Genes: WP_091432403.1

89. 5'-nucleotidase (dGMP) (NTD8), EC 3.1.3.89
   DGMP + H2O => Deoxyguanosine + Phosphate  (cytosol)
   Genes: WP_091431440.1 or WP_091432128.1

90. Nucleoside triphosphate tripolyhydrolase (NTPTP1), EC 3.1.5.1
   DGTP + H2O => Deoxyguanosine + Inorganic triphosphate  (cytosol)
   Genes: WP_091435016.1

91. Ribonucleoside-diphosphate reductase (UDP) (RNDR4), EC 1.17.4.1
   Reduced thioredoxin + UDP => DUDP + H2O + Oxidized thioredoxin  (cytosol)
   Genes: WP_007137141.1 or (WP_091435006.1 and WP_091435007.1) or (WP_091428405.1 and WP_091435006.1 and WP_091435007.1) or (WP_091432167.1 and WP_091435006.1 and WP_091435007.1)

92. Ribonucleoside triphosphate reductase  ATP (RNTR1), EC 1.17.4.2
   ATP + Reduced thioredoxin => DATP + H2O + Oxidized thioredoxin  (cytosol)
   Genes: WP_091428405.1

93. Ribonucleoside triphosphate reductase  GTP (RNTR2), EC 1.17.4.2
   GTP + Reduced thioredoxin => DGTP + H2O + Oxidized thioredoxin  (cytosol)
   Genes: WP_091428405.1